# Vibrio cholerae W6G

Carbohydrate-active enzymes of this genome, by CAZy family (locus or protein name [GenBank protein]).
Taxonomy ID: 666
Lineage: cellular organisms; Bacteria; Pseudomonadati; Pseudomonadota; Gammaproteobacteria; Vibrionales; Vibrionaceae; Vibrio
Glycoside Hydrolases (GH) in 33 proteins; GlycosylTransferases (GT) in 26 proteins; Carbohydrate Esterases (CE) in 3 proteins; Auxiliary Activitys (AA) in 2 proteins; Carbohydrate-Binding Modules (CBM) in 15 proteins

GH1 (1): HPY05_06805 [QKU74657.1]
GH2 (1): HPY05_02745 [QKU73931.1]
GH3 (1): HPY05_10690 (NagZ) [QKU75368.1]
GH9 (1): HPY05_11060 [QKU75437.1]
GH13 (2): HPY05_18320 [QKU76762.1]; HPY05_14720 [QKU76191.1]
GH18+CBM5 (2): HPY05_13660 [QKU75995.1]; HPY05_09005 [QKU75938.1]
GH20 (2): HPY05_03280 [QKU74031.1]; HPY05_11070 [QKU75439.1]
GH23 (4): HPY05_19830 [QKU77155.1]; HPY05_11740 (MltC) [QKU75558.1]; HPY05_10655 (SltY) [QKU75361.1]; HPY05_09965 (MltF) [QKU75236.1]
GH23+CBM50+CBM50+CBM50 (1): HPY05_03190 [QKU74014.1]
GH32 (1): HPY05_16745 [QKU76477.1]
GH36 (1): HPY05_06065 [QKU74530.1]
GH73 (1): HPY05_03405 (FlgJ) [QKU74055.1]
GH77 (1): HPY05_13600 (MalQ) [QKU75984.1]
GH94 (1): HPY05_11075 [QKU75440.1]
GH102 (1): HPY05_02835 (MltA) [QKU73948.1]
GH103 (1): HPY05_04570 [QKU74259.1]
GH186 (1): HPY05_08005 [QKU74878.1]
GHnc (5): HPY05_05275 [QKU74394.1]; HPY05_14730 [QKU76193.1]; HPY05_07375 [QKU75919.1]; HPY05_04290 (MltG) [QKU74205.1]; HPY05_09585 [QKU75171.1]
GT1 (1): HPY05_02035 [QKU73800.1]
GT2 (4): HPY05_12930 [QKU75745.1]; HPY05_12980 [QKU75755.1]; HPY05_13070 [QKU75773.1]; HPY05_08010 (MdoH) [QKU74879.1]
GT4 (4): HPY05_09690 [QKU75944.1]; HPY05_09715 [QKU75193.1]; HPY05_12950 [QKU75749.1]; HPY05_12970 [QKU75753.1]
GT4+CE4 (1): HPY05_13005 [QKU75760.1]
GT5 (1): HPY05_05895 (GlgA) [QKU74497.1]
GT9 (2): HPY05_13025 (WaaF) [QKU75764.1]; HPY05_13075 [QKU75774.1]
GT19 (1): HPY05_03145 (LpxB) [QKU74005.1]
GT25 (1): HPY05_13020 [QKU75763.1]
GT26 (1): HPY05_09680 [QKU75187.1]
GT28 (1): HPY05_02440 (MurG) [QKU73877.1]
GT30 (1): HPY05_13035 [QKU75766.1]
GT32 (1): HPY05_13030 [QKU75765.1]
GT35 (1): HPY05_13595 [QKU75983.1]
GT51 (2): HPY05_11125 (MrcB) [QKU75449.1]; HPY05_01295 [QKU73666.1]
GT107+GT107 (1): HPY05_12830 [QKU75726.1]
GT119 (2): HPY05_02435 (FtsW) [QKU73876.1]; HPY05_09580 (MrdB) [QKU75170.1]
GT121 (1): HPY05_13015 [QKU75762.1]
CE9 (1): HPY05_09375 (NagA) [QKU75130.1]
CE11 (1): HPY05_02465 (LpxC) [QKU73882.1]
AA10+CBM5 (1): HPY05_14165 [QKU76085.1]
AA10+CBM73 (1): HPY05_18100 (GbpA) [QKU76725.1]
CBM5+GH18 (1): HPY05_17560 [QKU76628.1]
CBM5+GH19 (1): HPY05_10310 [QKU75299.1]
CBM41+CBM41+CBM48+GH13 (1): HPY05_01005 (PulA) [QKU73609.1]
CBM48+GH13 (2): HPY05_13605 (GlgB) [QKU75985.1]; HPY05_19095 (GlgX) [QKU76908.1]
CBM50 (3): HPY05_11465 (NlpD) [QKU75505.1]; HPY05_00175 [QKU73472.1]; HPY05_13875 [QKU76035.1]
CBM50+CBM50+CBM50 (1): HPY05_12315 [QKU75652.1]